DNA damage response > DNA damage sensing and signalling > DNA double-strand break response kinase (ATM)
Magnolia biondii, MapMan bin assignment (PLAZA 5.0)

Identifier: 14.1.1
Parent bin: DNA damage response > DNA damage sensing and signalling

Genes assigned to this bin (1):
- MBI10_g06739_MAGBIO
